UDP-N-acetyl-alpha-D-glucosamine biosynthesis in Thalassobaculum litoreum DSM 18839

Class: Nucleotide-sugar biosynthesis. Proteins placed by automatic annotation (unreviewed entries).

Sub-pathway: UDP-N-acetyl-alpha-D-glucosamine from N-acetyl-alpha-D-glucosamine 1-phosphate
Step 1 of 1: UDP-N-acetylglucosamine diphosphorylase (EC 2.7.7.23); glucosamine-1-phosphate N-acetyltransferase (EC 2.3.1.157). Genes: glmU (SAMN05660686_01788, A0A8G2EYE4)
  N-acetyl-alpha-D-glucosamine 1-phosphate + UTP + H(+) = UDP-N-acetyl-alpha-D-glucosamine + diphosphate [RHEA:13509]
  alpha-D-glucosamine 1-phosphate + acetyl-CoA = N-acetyl-alpha-D-glucosamine 1-phosphate + CoA + H(+) [RHEA:13725]
